Organism: Setaria viridis
Source: MapMan bin assignment (PLAZA 5.0)

Genes assigned to this bin (1):
- LOC117841374 (DNA repair and recombination protein RAD54)

MapMan bin: Chromatin organisation > nucleosome remodeling > other chromatin remodeling activities > Rad54-like group > chromatin remodeling factor (RAD54)
Identifier: 12.4.8.1.1
Parent bin: Chromatin organisation > nucleosome remodeling > other chromatin remodeling activities > Rad54-like group
